Organism: Enterococcus faecium DO. Proteins placed by automatic annotation (unreviewed entries).

Sub-pathway: L-leucine from 3-methyl-2-oxobutanoate
Step 4 of 4: branched-chain-amino-acid transaminase (EC 2.6.1.42). Genes: ilvE (HMPREF0351_11294, I3U1N0)
  L-valine + 2-oxoglutarate = 3-methyl-2-oxobutanoate + L-glutamate [RHEA:24813]
  L-leucine + 2-oxoglutarate = 4-methyl-2-oxopentanoate + L-glutamate [RHEA:18321]
  L-isoleucine + 2-oxoglutarate = (S)-3-methyl-2-oxopentanoate + L-glutamate [RHEA:24801]

Pathway: L-leucine biosynthesis (amino-acid biosynthesis) in Enterococcus faecium DO.
